Histidine metabolism - Streptomyces griseofuscus
KEGG pathway sgf00340
Organism: Streptomyces griseofuscus (Prokaryotes > Bacteria > Actinomycetota > Streptomyces)
Projected from a reference pathway through KEGG orthologs, so not all of it need apply to this organism.
Class: Metabolism > Amino acid metabolism

## Histidine biosynthesis, PRPP => histidine (module M00026, complete in this genome)
1) 5-Phospho-alpha-D-ribose 1-diphosphate <=> 1-(5-Phospho-D-ribosyl)-ATP. 1-(5-Phospho-D-ribosyl)-ATP + Diphosphate <=> ATP + 5-Phospho-alpha-D-ribose 1-diphosphate (R01071, EC 2.4.2.17). Catalysed by ATP phosphoribosyltransferase: HEP81_06350.
2) 1-(5-Phospho-D-ribosyl)-ATP => Phosphoribosyl-AMP. 1-(5-Phospho-D-ribosyl)-ATP + H2O <=> Phosphoribosyl-AMP + Diphosphate (R04035, EC 3.6.1.31). Catalysed by phosphoribosyl-ATP pyrophosphohydrolase: HEP81_06349.
3) Phosphoribosyl-AMP => 5-(5-Phospho-D-ribosylaminoformimino)-1-(5-phosphoribosyl)-imidazole-4-carboxamide. Phosphoribosyl-AMP + H2O <=> 5-(5-Phospho-D-ribosylaminoformimino)-1-(5-phosphoribosyl)-imidazole-4-carboxamide (R04037, EC 3.5.4.19). Catalysed by phosphoribosyl-AMP cyclohydrolase: hisI (HEP81_05728).
4) 5-(5-Phospho-D-ribosylaminoformimino)-1-(5-phosphoribosyl)-imidazole-4-carboxamide <=> N-(5'-Phospho-D-1'-ribulosylformimino)-5-amino-1-(5''-phospho-D-ribosyl)-4-imidazolecarboxamide (R04640, EC 5.3.1.16). Catalysed by phosphoribosyl isomerase A: priA (HEP81_05721).
5) N-(5'-Phospho-D-1'-ribulosylformimino)-5-amino-1-(5''-phospho-D-ribosyl)-4-imidazolecarboxamide => D-erythro-1-(Imidazol-4-yl)glycerol 3-phosphate. N-(5'-Phospho-D-1'-ribulosylformimino)-5-amino-1-(5''-phospho-D-ribosyl)-4-imidazolecarboxamide + L-Glutamine <=> D-erythro-1-(Imidazol-4-yl)glycerol 3-phosphate + 1-(5'-Phosphoribosyl)-5-amino-4-imidazolecarboxamide + L-Glutamate (R04558, EC 4.3.2.10). Catalysed by imidazole glycerol-phosphate synthase subunit HisF: hisF_1 (HEP81_00139), hisF_2 (HEP81_01640), HEP81_05723; imidazole glycerol-phosphate synthase subunit HisH: hisH (HEP81_05720).
6) D-erythro-1-(Imidazol-4-yl)glycerol 3-phosphate => 3-(Imidazol-4-yl)-2-oxopropyl phosphate. D-erythro-1-(Imidazol-4-yl)glycerol 3-phosphate <=> 3-(Imidazol-4-yl)-2-oxopropyl phosphate + H2O (R03457, EC 4.2.1.19). Catalysed by imidazoleglycerol-phosphate dehydratase: hisB (HEP81_05718).
7) 3-(Imidazol-4-yl)-2-oxopropyl phosphate <=> L-Histidinol phosphate. L-Histidinol phosphate + 2-Oxoglutarate <=> 3-(Imidazol-4-yl)-2-oxopropyl phosphate + L-Glutamate (R03243, EC 2.6.1.9). Catalysed by histidinol-phosphate aminotransferase: hisC (HEP81_03944), HEP81_05717, HEP81_05908.
8) L-Histidinol phosphate => L-Histidinol. L-Histidinol phosphate + H2O <=> L-Histidinol + Orthophosphate (R03013, EC 3.1.3.15). Catalysed by histidinol-phosphatase: hisN (HEP81_02809).
9) L-Histidinol => L-Histidinal. L-Histidinol + NAD+ <=> L-Histidinal + NADH + H+ (R03012, EC 1.1.1.23). Catalysed by histidinol dehydrogenase: hisD (HEP81_05716).
10) L-Histidinal => L-Histidine. L-Histidinal + H2O + NAD+ <=> L-Histidine + NADH + H+ (R01163, EC 1.1.1.23). Catalysed by histidinol dehydrogenase: hisD.

## Ergothioneine biosynthesis, bacteria, histidine => ergothioneine (module M01062, partly present)
1) L-Glutamate + L-Cysteine => gamma-L-Glutamyl-L-cysteine. ATP + L-Glutamate + L-Cysteine <=> ADP + Orthophosphate + gamma-L-Glutamyl-L-cysteine (R00894, EC 6.3.2.2). Catalysed by glutamate---cysteine ligase: egtA (HEP81_00864).
2) New starting compound: L-Histidine => Hercynine. L-Histidine + 3 S-Adenosyl-L-methionine + H+ <=> Hercynine + 3 S-Adenosyl-L-homocysteine (R01169, EC 2.1.1.44). Catalysed by L-histidine Nalpha-methyltransferase: egtD (HEP81_00867).
3) gamma-L-Glutamyl-L-cysteine + Hercynine => gamma-L-Glutamyl-S-(hercyn-2-yl)-L-cysteine S-oxide. Hercynine + gamma-L-Glutamyl-L-cysteine + Oxygen <=> gamma-L-Glutamyl-S-(hercyn-2-yl)-L-cysteine S-oxide + H2O (R11013, EC 1.14.99.50). Catalysed by gamma-glutamyl hercynylcysteine S-oxide synthase: egtB (HEP81_00865).
4) gamma-L-Glutamyl-S-(hercyn-2-yl)-L-cysteine S-oxide => S-(Hercyn-2-yl)-L-cysteine S-oxide. gamma-L-Glutamyl-S-(hercyn-2-yl)-L-cysteine S-oxide + H2O <=> S-(Hercyn-2-yl)-L-cysteine S-oxide + L-Glutamate (R11021, EC 3.5.1.118). Catalysed by gamma-glutamyl hercynylcysteine S-oxide hydrolase: egtC (HEP81_00866).
5) S-(Hercyn-2-yl)-L-cysteine S-oxide => Ergothioneine. Reaction R11023. No gene is listed for this step.

## Histidine degradation, histidine => N-formiminoglutamate => glutamate (module M00045, partly present)
1) L-Histidine => Urocanate. L-Histidine <=> Urocanate + Ammonia (R01168, EC 4.3.1.3). Catalysed by histidine ammonia-lyase: hutH_1 (HEP81_03037), hutH_2 (HEP81_06672).
2) Urocanate => 4-Imidazolone-5-propanoate. 4-Imidazolone-5-propanoate <=> Urocanate + H2O (R02914, EC 4.2.1.49). Catalysed by urocanate hydratase: HEP81_04744.
3) 4-Imidazolone-5-propanoate => N-Formimino-L-glutamate. 4-Imidazolone-5-propanoate + H2O <=> N-Formimino-L-glutamate (R02288, EC 3.5.2.7). Catalysed by imidazolonepropionase: HEP81_04747.
4) N-Formimino-L-glutamate => N-Formyl-L-glutamate. Reaction R02286. No gene is listed for this step.
5) N-Formyl-L-glutamate => L-Glutamate. Reaction R00525. No gene is listed for this step.

## Further reactions
- Imidazole-4-acetaldehyde => Imidazole-4-acetate. Imidazole-4-acetaldehyde + NAD+ + H2O <=> Imidazole-4-acetate + NADH + H+ (R04065, EC 1.2.1.3). Catalysed by aldehyde dehydrogenase (NAD+): HEP81_03058, HEP81_03553, HEP81_05430, HEP81_06066.

## Compounds on the reference map, across all species
L-Glutamate; 2-Oxoglutarate; L-Aspartate; 5-Phospho-alpha-D-ribose 1-diphosphate; L-Histidine; Carnosine; Histamine; N-Formimino-L-glutamate; Urocanate; L-Histidinol; N-Formyl-L-aspartate; N-Formyl-L-glutamate; L-Histidinol phosphate; N(pi)-Methyl-L-histidine; beta-Alanyl-N(pi)-methyl-L-histidine; 3-(Imidazol-4-yl)-2-oxopropyl phosphate; L-Histidinal; 1-(5-Phospho-D-ribosyl)-ATP; Phosphoribosyl-AMP; Imidazole-4-acetate; Imidazol-5-yl-pyruvate; N-Formimino-L-aspartate; 4-Imidazolone-5-propanoate; 1-(5-Phosphoribosyl)imidazole-4-acetate; D-erythro-1-(Imidazol-4-yl)glycerol 3-phosphate; 1-(5'-Phosphoribosyl)-5-amino-4-imidazolecarboxamide; 5-(5-Phospho-D-ribosylaminoformimino)-1-(5-phosphoribosyl)-imidazole-4-carboxamide; N-(5'-Phospho-D-1'-ribulosylformimino)-5-amino-1-(5''-phospho-D-ribosyl)-4-imidazolecarboxamide; N-Methylhistamine; Imidazole-4-acetaldehyde; (1-Ribosylimidazole)-4-acetate; 4-Imidazolone-5-acetate; 4-(beta-Acetylaminoethyl)imidazole; Hydantoin-5-propionate; Imidazole lactate; Ergothioneine; Thiourocanic acid; 4-Oxoglutaramate; Hercynine; Methylimidazole acetaldehyde; Methylimidazoleacetic acid; N-Carbamyl-L-glutamate; Isoglutamine; Formylisoglutamine; Dihydrourocanate; S-(Hercyn-2-yl)-L-cysteine S-oxide; gamma-L-Glutamyl-S-(hercyn-2-yl)-L-cysteine S-oxide

## Modules complete in this genome
- Histidine biosynthesis, PRPP => histidine (M00026)

## Related pathways
- Pentose phosphate pathway; Purine metabolism; Alanine, aspartate and glutamate metabolism
